Organism: Mus musculus (translated from human by orthology)
Evidence: text mining, prediction, high-throughput screens or automatic expansion of pathway diagrams; not curated as such by hand

Text-mined or predicted regulation:
Transcription factors without a cited paper, each regulates transcription of [this gene product]: Cebpa, Ets1, Foxa1, Hnf4a [PAZAR, DoRothEA confidence D]; Gabpa [ENCODE-proximal]; Zbtb11, Zzz3 [ReMap, DoRothEA confidence D]

Target: Smg8
Identifier: Q8VE18
Protein name: Nonsense-mediated mRNA decay factor SMG8